# Gorai.008G153600 targets (part 1 of 2)

Organism: Gossypium raimondii
Source: PlantRegMap
Method: promoter scan with the factor's binding motif, no further support

Genes with the motif in their promoter (3277):
Gorai.004G053500, Gorai.009G029400, Gorai.011G139400, Gorai.008G125200, Gorai.011G257000, Gorai.007G300000, Gorai.007G370400, Gorai.007G139000, Gorai.008G032300, Gorai.006G113300, Gorai.005G248300, Gorai.001G194200, Gorai.001G086200, Gorai.007G165400, Gorai.005G139400, Gorai.012G166100, Gorai.007G194800, Gorai.006G176100, Gorai.010G091800, Gorai.001G072200, Gorai.004G288700, Gorai.008G155500, Gorai.002G088600, Gorai.002G008500, Gorai.009G186100,
Gorai.007G049000, Gorai.001G073100, Gorai.009G083500, Gorai.009G174100, Gorai.008G170200, Gorai.008G149700, Gorai.008G077900, Gorai.001G107700, Gorai.004G226900, Gorai.013G264700, Gorai.002G147800, Gorai.013G022700, Gorai.013G077100, Gorai.005G171100, Gorai.005G185500, Gorai.009G359800, Gorai.006G033300, Gorai.003G172900, Gorai.012G079700, Gorai.013G135900, Gorai.003G025700, Gorai.011G230500, Gorai.009G235700, Gorai.011G273000, Gorai.010G177100,
Gorai.002G246900, Gorai.008G127300, Gorai.005G033300, Gorai.006G091300, Gorai.011G281400, Gorai.004G221000, Gorai.004G001800, Gorai.006G255600, Gorai.009G344500, Gorai.013G135500, Gorai.009G344700, Gorai.004G007800, Gorai.004G190500, Gorai.001G150900, Gorai.011G037000, Gorai.011G193600, Gorai.004G084900, Gorai.011G180000, Gorai.003G035100, Gorai.004G193500, Gorai.001G167800, Gorai.002G007500, Gorai.003G168300, Gorai.002G148000, Gorai.008G137300,
Gorai.001G149800, Gorai.N023400, Gorai.011G011200, Gorai.012G083500, Gorai.013G128400, Gorai.009G231500, Gorai.003G134200, Gorai.004G119200, Gorai.002G160900, Gorai.001G230100, Gorai.005G052600, Gorai.005G142700, Gorai.001G236400, Gorai.001G061600, Gorai.003G088000, Gorai.005G052400, Gorai.013G248700, Gorai.007G098300, Gorai.010G255900, Gorai.009G326300, Gorai.011G126600, Gorai.007G223100, Gorai.001G202700, Gorai.003G184600, Gorai.013G229100,
Gorai.007G139100, Gorai.010G203200, Gorai.005G051900, Gorai.007G004100, Gorai.004G184200, Gorai.006G263000, Gorai.012G072000, Gorai.009G113500, Gorai.001G048300, Gorai.007G015300, Gorai.010G254400, Gorai.009G076200, Gorai.011G152000, Gorai.001G269500, Gorai.009G123700, Gorai.011G111800, Gorai.005G259100, Gorai.007G068500, Gorai.007G154600, Gorai.004G062300, Gorai.008G106600, Gorai.002G007400, Gorai.006G007900, Gorai.013G020700, Gorai.012G021900,
Gorai.N021700, Gorai.013G006900, Gorai.008G183400, Gorai.010G099100, Gorai.001G156700, Gorai.002G258200, Gorai.008G067700, Gorai.001G179100, Gorai.010G150000, Gorai.010G141700, Gorai.007G334500, Gorai.009G179400, Gorai.006G206600, Gorai.009G378700, Gorai.009G106500, Gorai.009G395400, Gorai.006G224800, Gorai.008G002500, Gorai.003G024600, Gorai.010G179600, Gorai.012G171900, Gorai.013G238300, Gorai.004G282500, Gorai.009G093600, Gorai.007G368200,
Gorai.006G107800, Gorai.009G439500, Gorai.010G256800, Gorai.010G171700, Gorai.002G001300, Gorai.001G099000, Gorai.004G015700, Gorai.008G118200, Gorai.011G100400, Gorai.009G079700, Gorai.009G021400, Gorai.013G096100, Gorai.003G158400, Gorai.005G074500, Gorai.006G252400, Gorai.006G049000, Gorai.010G210500, Gorai.N006100, Gorai.009G438900, Gorai.009G280100, Gorai.010G148000, Gorai.009G183500, Gorai.004G041300, Gorai.005G070500, Gorai.007G175900,
Gorai.012G025100, Gorai.005G245700, Gorai.006G126200, Gorai.008G093300, Gorai.011G248300, Gorai.004G074400, Gorai.008G240700, Gorai.002G233600, Gorai.010G088100, Gorai.005G198800, Gorai.006G183100, Gorai.008G017100, Gorai.008G143500, Gorai.012G081200, Gorai.013G135700, Gorai.011G180700, Gorai.002G091800, Gorai.012G023400, Gorai.008G136400, Gorai.004G146700, Gorai.006G262800, Gorai.004G177800, Gorai.006G116500, Gorai.003G160400, Gorai.013G092800,
Gorai.006G173000, Gorai.007G092900, Gorai.007G372900, Gorai.013G264900, Gorai.003G166900, Gorai.007G095200, Gorai.007G216400, Gorai.002G075000, Gorai.001G196100, Gorai.001G177800, Gorai.003G037700, Gorai.002G030300, Gorai.010G242600, Gorai.007G041500, Gorai.008G154100, Gorai.007G362500, Gorai.009G327200, Gorai.008G171600, Gorai.012G171700, Gorai.013G019200, Gorai.001G167200, Gorai.008G217300, Gorai.013G136000, Gorai.013G066800, Gorai.010G232300,
Gorai.001G239900, Gorai.004G257300, Gorai.007G193600, Gorai.012G075100, Gorai.005G196700, Gorai.001G265400, Gorai.006G100400, Gorai.008G030800, Gorai.008G079500, Gorai.001G143200, Gorai.001G101600, Gorai.007G233400, Gorai.001G180600, Gorai.004G058400, Gorai.009G195800, Gorai.009G305900, Gorai.003G052800, Gorai.013G155600, Gorai.011G039400, Gorai.010G162100, Gorai.010G128400, Gorai.001G137600, Gorai.011G004300, Gorai.002G011900, Gorai.001G152700,
Gorai.004G167700, Gorai.013G059600, Gorai.009G299600, Gorai.008G159200, Gorai.009G020500, Gorai.013G002700, Gorai.006G039700, Gorai.005G162000, Gorai.001G275800, Gorai.007G354300, Gorai.008G072600, Gorai.001G258200, Gorai.013G083500, Gorai.004G059800, Gorai.005G237600, Gorai.001G130100, Gorai.009G308500, Gorai.013G260400, Gorai.004G275700, Gorai.006G183500, Gorai.011G038000, Gorai.006G099100, Gorai.009G131900, Gorai.005G065800, Gorai.005G221800,
Gorai.010G033200, Gorai.008G184000, Gorai.002G089900, Gorai.013G080800, Gorai.011G016000, Gorai.002G138000, Gorai.005G113400, Gorai.012G112800, Gorai.004G131900, Gorai.002G113300, Gorai.012G004400, Gorai.001G238700, Gorai.009G093700, Gorai.009G234200, Gorai.010G135300, Gorai.002G238700, Gorai.005G261700, Gorai.001G112200, Gorai.009G203100, Gorai.005G040000, Gorai.009G294000, Gorai.012G174700, Gorai.011G033400, Gorai.007G200500, Gorai.004G164900,
Gorai.002G149900, Gorai.010G155700, Gorai.N002200, Gorai.009G379200, Gorai.001G253600, Gorai.012G122500, Gorai.011G175200, Gorai.009G032300, Gorai.008G268400, Gorai.001G068600, Gorai.006G268800, Gorai.005G009800, Gorai.008G211500, Gorai.007G232800, Gorai.011G251200, Gorai.011G248700, Gorai.010G112600, Gorai.007G356500, Gorai.011G044300, Gorai.011G246700, Gorai.008G235300, Gorai.007G089400, Gorai.001G176600, Gorai.011G222000, Gorai.009G123800,
Gorai.009G292400, Gorai.007G107600, Gorai.006G161100, Gorai.008G049200, Gorai.010G016100, Gorai.009G112300, Gorai.009G140100, Gorai.005G059300, Gorai.010G248000, Gorai.006G050100, Gorai.009G201600, Gorai.003G072400, Gorai.009G046500, Gorai.007G017700, Gorai.004G047300, Gorai.006G095600, Gorai.008G239000, Gorai.003G104300, Gorai.013G078800, Gorai.009G450800, Gorai.012G132500, Gorai.004G070100, Gorai.003G051700, Gorai.009G118000, Gorai.009G104800,
Gorai.001G051900, Gorai.010G177300, Gorai.005G143100, Gorai.006G158100, Gorai.010G167000, Gorai.007G043400, Gorai.004G172300, Gorai.013G182800, Gorai.006G263700, Gorai.011G288300, Gorai.002G097900, Gorai.007G198300, Gorai.004G160000, Gorai.002G166400, Gorai.011G006500, Gorai.011G260700, Gorai.007G235300, Gorai.010G139700, Gorai.005G214000, Gorai.012G095400, Gorai.010G077000, Gorai.N001500, Gorai.002G095300, Gorai.004G048200, Gorai.007G358400,
Gorai.004G046300, Gorai.005G098500, Gorai.006G241900, Gorai.013G092100, Gorai.004G272900, Gorai.001G055200, Gorai.004G223000, Gorai.008G116800, Gorai.008G072400, Gorai.012G187700, Gorai.008G007000, Gorai.011G005500, Gorai.002G140200, Gorai.009G125800, Gorai.008G072500, Gorai.007G271100, Gorai.013G077800, Gorai.010G092800, Gorai.002G226300, Gorai.003G182200, Gorai.007G238100, Gorai.010G142400, Gorai.005G223000, Gorai.009G022900, Gorai.011G249800,
Gorai.008G079800, Gorai.007G300900, Gorai.001G136300, Gorai.009G375700, Gorai.012G161000, Gorai.002G113100, Gorai.007G360100, Gorai.004G204000, Gorai.004G189000, Gorai.009G397200, Gorai.013G118900, Gorai.013G137900, Gorai.002G235000, Gorai.004G180400, Gorai.012G143900, Gorai.004G142000, Gorai.012G176700, Gorai.002G006600, Gorai.006G211800, Gorai.010G127500, Gorai.005G044200, Gorai.002G100400, Gorai.008G021100, Gorai.009G351300, Gorai.012G184800,
Gorai.008G144900, Gorai.006G148200, Gorai.007G157600, Gorai.006G048300, Gorai.007G354200, Gorai.005G084800, Gorai.007G132700, Gorai.007G278500, Gorai.006G269500, Gorai.011G203100, Gorai.012G150100, Gorai.010G244100, Gorai.009G220300, Gorai.001G098900, Gorai.012G125300, Gorai.007G355200, Gorai.009G438000, Gorai.004G217400, Gorai.004G103500, Gorai.012G065100, Gorai.010G234700, Gorai.008G236500, Gorai.005G124100, Gorai.009G347400, Gorai.001G060700,
Gorai.007G090500, Gorai.013G136200, Gorai.008G073900, Gorai.011G003400, Gorai.004G129700, Gorai.013G136300, Gorai.013G226000, Gorai.007G213600, Gorai.008G284500, Gorai.005G158100, Gorai.007G033000, Gorai.005G196100, Gorai.009G391800, Gorai.010G057800, Gorai.005G167000, Gorai.009G228200, Gorai.013G117100, Gorai.008G228900, Gorai.001G052200, Gorai.013G051100, Gorai.005G159200, Gorai.004G168200, Gorai.003G154400, Gorai.003G107600, Gorai.012G041800,
Gorai.008G232300, Gorai.007G158900, Gorai.011G180600, Gorai.009G438100, Gorai.010G017100, Gorai.002G212100, Gorai.007G040200, Gorai.007G302200, Gorai.011G035600, Gorai.007G120800, Gorai.007G321700, Gorai.011G070300, Gorai.003G181900, Gorai.007G058500, Gorai.010G147600, Gorai.009G189500, Gorai.007G138900, Gorai.003G102200, Gorai.004G041700, Gorai.007G318800, Gorai.001G191900, Gorai.009G056900, Gorai.012G168500, Gorai.009G062300, Gorai.004G223900,
Gorai.001G079900, Gorai.004G153400, Gorai.010G238100, Gorai.004G088700, Gorai.007G101400, Gorai.013G146100, Gorai.007G148500, Gorai.007G358200, Gorai.007G009000, Gorai.010G140300, Gorai.007G341800, Gorai.012G078700, Gorai.003G147500, Gorai.009G427200, Gorai.011G245200, Gorai.007G165100, Gorai.004G057500, Gorai.006G032400, Gorai.011G204200, Gorai.003G122100, Gorai.011G287200, Gorai.005G217800, Gorai.007G221500, Gorai.003G133300, Gorai.013G272000,
Gorai.008G156900, Gorai.008G122800, Gorai.001G154400, Gorai.007G275700, Gorai.003G027900, Gorai.010G047700, Gorai.012G140700, Gorai.012G029300, Gorai.008G088400, Gorai.002G014300, Gorai.009G252700, Gorai.009G342100, Gorai.011G234100, Gorai.007G309600, Gorai.013G024700, Gorai.011G248600, Gorai.009G367200, Gorai.013G135400, Gorai.007G044300, Gorai.009G211100, Gorai.013G159100, Gorai.008G050200, Gorai.007G207600, Gorai.010G048600, Gorai.009G088700,
Gorai.008G104800, Gorai.008G030400, Gorai.001G050400, Gorai.009G081900, Gorai.010G030000, Gorai.011G286300, Gorai.012G045900, Gorai.006G000700, Gorai.007G225800, Gorai.007G062100, Gorai.010G094200, Gorai.N001400, Gorai.012G046400, Gorai.012G169700, Gorai.001G146200, Gorai.004G087600, Gorai.007G096400, Gorai.008G138800, Gorai.003G024900, Gorai.004G256300, Gorai.010G071600, Gorai.009G032800, Gorai.002G245800, Gorai.010G066900, Gorai.006G098200,
Gorai.008G191500, Gorai.011G060200, Gorai.008G248700, Gorai.010G056200, Gorai.009G037000, Gorai.001G068400, Gorai.008G196100, Gorai.009G042700, Gorai.001G140500, Gorai.009G136700, Gorai.003G134700, Gorai.012G161300, Gorai.009G115700, Gorai.012G001600, Gorai.007G219800, Gorai.012G171600, Gorai.013G090600, Gorai.005G102600, Gorai.012G013300, Gorai.003G169500, Gorai.008G140400, Gorai.008G087400, Gorai.007G039200, Gorai.009G041100, Gorai.007G312400,
Gorai.005G034500, Gorai.005G209400, Gorai.009G341900, Gorai.002G110800, Gorai.012G126000, Gorai.007G321800, Gorai.006G148900, Gorai.002G226200, Gorai.002G031700, Gorai.009G179100, Gorai.010G236100, Gorai.006G005200, Gorai.009G140300, Gorai.005G081100, Gorai.004G061500, Gorai.010G180000, Gorai.001G037700, Gorai.011G102300, Gorai.012G169100, Gorai.001G035000, Gorai.001G234100, Gorai.009G276600, Gorai.011G040100, Gorai.003G103600, Gorai.008G146800,
Gorai.004G250800, Gorai.004G068000, Gorai.011G246800, Gorai.006G195100, Gorai.005G071900, Gorai.003G161700, Gorai.008G069100, Gorai.003G100600, Gorai.005G108400, Gorai.010G216500, Gorai.008G194100, Gorai.011G244600, Gorai.012G133800, Gorai.004G134500, Gorai.006G175600, Gorai.009G203800, Gorai.002G019800, Gorai.011G085100, Gorai.011G248100, Gorai.008G006500, Gorai.011G051600, Gorai.002G013900, Gorai.001G210900, Gorai.004G067100, Gorai.009G210000,
Gorai.007G121100, Gorai.005G175600, Gorai.005G165200, Gorai.013G088500, Gorai.007G050800, Gorai.009G146500, Gorai.N004300, Gorai.001G276600, Gorai.013G084100, Gorai.009G276000, Gorai.011G070700, Gorai.001G076100, Gorai.004G159400, Gorai.008G134400, Gorai.004G291500, Gorai.011G061800, Gorai.003G080700, Gorai.001G049200, Gorai.002G017300, Gorai.002G195000, Gorai.007G007900, Gorai.008G131200, Gorai.003G170500, Gorai.008G150400, Gorai.012G102600,
Gorai.011G214200, Gorai.013G088200, Gorai.013G076700, Gorai.002G122700, Gorai.011G060500, Gorai.001G179400, Gorai.009G051300, Gorai.005G144000, Gorai.006G194500, Gorai.007G059200, Gorai.001G230400, Gorai.001G093700, Gorai.009G393900, Gorai.011G274700, Gorai.007G143700, Gorai.007G130200, Gorai.002G013400, Gorai.006G272000, Gorai.005G046400, Gorai.010G243600, Gorai.006G120300, Gorai.008G053500, Gorai.001G130500, Gorai.007G376100, Gorai.009G026500,
Gorai.005G081900, Gorai.004G205400, Gorai.008G207600, Gorai.002G187900, Gorai.009G374500, Gorai.002G125600, Gorai.004G289000, Gorai.002G079100, Gorai.001G104800, Gorai.004G231500, Gorai.002G241800, Gorai.005G028400, Gorai.001G140000, Gorai.011G016700, Gorai.008G108800, Gorai.011G161400, Gorai.009G219300, Gorai.003G077100, Gorai.004G136600, Gorai.002G207300, Gorai.007G241000, Gorai.004G271700, Gorai.002G060500, Gorai.005G014200, Gorai.009G305400,
Gorai.013G197100, Gorai.005G006100, Gorai.011G233300, Gorai.007G054700, Gorai.004G070200, Gorai.006G250800, Gorai.004G260100, Gorai.012G109800, Gorai.006G173600, Gorai.009G167600, Gorai.003G104200, Gorai.002G223200, Gorai.011G091400, Gorai.001G141300, Gorai.007G163400, Gorai.009G445700, Gorai.003G045400, Gorai.007G282800, Gorai.011G222700, Gorai.013G217100, Gorai.011G040300, Gorai.009G225400, Gorai.002G176800, Gorai.012G169800, Gorai.007G309800,
Gorai.005G060400, Gorai.010G163400, Gorai.007G322200, Gorai.012G121500, Gorai.007G100800, Gorai.002G117400, Gorai.008G136600, Gorai.010G219500, Gorai.006G112400, Gorai.001G111700, Gorai.002G183900, Gorai.004G193200, Gorai.005G140800, Gorai.010G067500, Gorai.010G002000, Gorai.010G123000, Gorai.001G075200, Gorai.004G244700, Gorai.011G091700, Gorai.006G252000, Gorai.007G080100, Gorai.004G227600, Gorai.001G041400, Gorai.007G369200, Gorai.010G206600,
Gorai.004G061200, Gorai.010G226600, Gorai.013G058500, Gorai.006G063900, Gorai.002G236200, Gorai.006G199700, Gorai.004G276100, Gorai.003G132900, Gorai.013G010700, Gorai.001G101800, Gorai.009G003700, Gorai.005G146700, Gorai.013G135300, Gorai.012G025800, Gorai.006G164700, Gorai.007G050600, Gorai.013G020100, Gorai.008G102000, Gorai.008G103000, Gorai.013G037700, Gorai.004G075500, Gorai.010G106600, Gorai.009G241100, Gorai.005G068400, Gorai.007G154000,
Gorai.001G266900, Gorai.005G106700, Gorai.011G261200, Gorai.005G208100, Gorai.013G230200, Gorai.001G135000, Gorai.011G200400, Gorai.005G005500, Gorai.004G210400, Gorai.009G268100, Gorai.001G184900, Gorai.005G086800, Gorai.012G060900, Gorai.001G041500, Gorai.012G046000, Gorai.007G125300, Gorai.006G113200, Gorai.010G136900, Gorai.001G143000, Gorai.009G203400, Gorai.004G233500, Gorai.005G175900, Gorai.013G110000, Gorai.N006400, Gorai.001G242800,
Gorai.003G139700, Gorai.007G055600, Gorai.006G045800, Gorai.004G145500, Gorai.007G374200, Gorai.005G255900, Gorai.003G132000, Gorai.003G021400, Gorai.013G147000, Gorai.005G030900, Gorai.008G178900, Gorai.002G016800, Gorai.007G151300, Gorai.001G257200, Gorai.007G108000, Gorai.008G019500, Gorai.007G117400, Gorai.009G281800, Gorai.006G001700, Gorai.006G154900, Gorai.011G139300, Gorai.010G252400, Gorai.010G063700, Gorai.013G194500, Gorai.009G190800,
Gorai.001G165400, Gorai.005G010300, Gorai.009G214000, Gorai.013G033000, Gorai.012G006300, Gorai.004G056600, Gorai.012G138500, Gorai.008G057800, Gorai.005G136400, Gorai.004G083300, Gorai.011G077200, Gorai.009G270600, Gorai.003G026700, Gorai.004G174400, Gorai.002G124300, Gorai.013G010000, Gorai.008G139900, Gorai.004G265700, Gorai.007G038700, Gorai.N024800, Gorai.001G073300, Gorai.004G136800, Gorai.011G116900, Gorai.001G111100, Gorai.006G191600,
Gorai.009G326600, Gorai.008G116100, Gorai.009G193400, Gorai.013G007500, Gorai.004G285600, Gorai.002G263400, Gorai.011G164800, Gorai.008G246500, Gorai.004G267100, Gorai.007G355100, Gorai.010G025100, Gorai.004G065300, Gorai.006G226500, Gorai.005G261900, Gorai.004G092900, Gorai.001G213300, Gorai.013G123200, Gorai.013G239700, Gorai.007G223400, Gorai.009G339400, Gorai.009G222100, Gorai.009G020800, Gorai.013G017000, Gorai.007G366300, Gorai.008G221800,
Gorai.011G135500, Gorai.010G172100, Gorai.010G071300, Gorai.001G232800, Gorai.002G141900, Gorai.004G151100, Gorai.013G230900, Gorai.004G137300, Gorai.006G091400, Gorai.001G149700, Gorai.007G015100, Gorai.013G223000, Gorai.001G128000, Gorai.N008300, Gorai.005G230400, Gorai.009G347000, Gorai.010G010600, Gorai.013G116900, Gorai.005G145700, Gorai.007G028600, Gorai.008G106000, Gorai.009G190300, Gorai.003G053000, Gorai.005G093100, Gorai.008G193100,
Gorai.005G215700, Gorai.001G037000, Gorai.008G176500, Gorai.001G171300, Gorai.001G023200, Gorai.003G131400, Gorai.013G260800, Gorai.004G267300, Gorai.008G050300, Gorai.001G046100, Gorai.006G088000, Gorai.006G265100, Gorai.008G153800, Gorai.013G271600, Gorai.009G080000, Gorai.013G037300, Gorai.001G176500, Gorai.011G086500, Gorai.002G204400, Gorai.005G175100, Gorai.008G035700, Gorai.010G168900, Gorai.005G185200, Gorai.002G090400, Gorai.009G266400,
Gorai.007G170900, Gorai.006G093500, Gorai.001G094500, Gorai.013G188600, Gorai.009G297000, Gorai.009G097100, Gorai.001G220800, Gorai.011G007500, Gorai.002G223700, Gorai.013G093300, Gorai.007G340500, Gorai.006G100500, Gorai.002G036600, Gorai.009G142300, Gorai.003G022500, Gorai.005G211700, Gorai.013G138900, Gorai.009G207900, Gorai.009G452500, Gorai.006G250900, Gorai.009G266200, Gorai.012G080200, Gorai.004G239300, Gorai.012G025900, Gorai.009G275200,
Gorai.006G269100, Gorai.011G145600, Gorai.009G144800, Gorai.002G123600, Gorai.002G105300, Gorai.013G133100, Gorai.004G222700, Gorai.004G278300, Gorai.010G145600, Gorai.005G235500, Gorai.004G033100, Gorai.007G242400, Gorai.009G310700, Gorai.005G038400, Gorai.010G137200, Gorai.009G021800, Gorai.004G179600, Gorai.013G141200, Gorai.008G030700, Gorai.005G005000, Gorai.005G061300, Gorai.004G255600, Gorai.008G125100, Gorai.008G162900, Gorai.013G194900,
Gorai.005G239700, Gorai.007G327500, Gorai.009G050800, Gorai.011G121700, Gorai.002G197300, Gorai.005G203700, Gorai.009G276400, Gorai.004G255300, Gorai.003G057100, Gorai.008G062500, Gorai.007G302000, Gorai.004G129900, Gorai.002G207700, Gorai.008G049400, Gorai.009G191800, Gorai.009G055500, Gorai.001G075000, Gorai.012G157600, Gorai.009G232900, Gorai.009G180400, Gorai.002G170600, Gorai.005G060700, Gorai.005G185000, Gorai.009G058200, Gorai.007G121600,
Gorai.001G264600, Gorai.006G156300, Gorai.013G027700, Gorai.001G117600, Gorai.013G232400, Gorai.008G295300, Gorai.009G216600, Gorai.008G184500, Gorai.007G201100, Gorai.005G111600, Gorai.002G073100, Gorai.006G265800, Gorai.012G161600, Gorai.007G068600, Gorai.009G269300, Gorai.007G006700, Gorai.008G033800, Gorai.012G177100, Gorai.009G079300, Gorai.006G125300, Gorai.001G178900, Gorai.001G186600, Gorai.008G059100, Gorai.005G087000, Gorai.004G159700,
Gorai.002G062100, Gorai.004G033300, Gorai.008G282700, Gorai.008G298600, Gorai.009G041200, Gorai.006G005800, Gorai.003G009700, Gorai.011G244300, Gorai.010G119100, Gorai.009G132600, Gorai.001G259400, Gorai.001G258800, Gorai.005G074200, Gorai.009G087300, Gorai.007G357200, Gorai.007G057600, Gorai.012G131100, Gorai.012G074700, Gorai.004G153800, Gorai.002G005000, Gorai.010G086500, Gorai.004G285500, Gorai.008G266400, Gorai.002G097300, Gorai.001G200600,
Gorai.012G095700, Gorai.007G146100, Gorai.009G004400, Gorai.007G072000, Gorai.007G052400, Gorai.013G243600, Gorai.010G011200, Gorai.001G088400, Gorai.004G199600, Gorai.001G067600, Gorai.004G189900, Gorai.012G003400, Gorai.007G142100, Gorai.004G128500, Gorai.006G098500, Gorai.009G253300, Gorai.008G218200, Gorai.008G160200, Gorai.007G226000, Gorai.005G127800, Gorai.010G037700, Gorai.004G019700, Gorai.009G020900, Gorai.004G075000, Gorai.010G057700,
Gorai.001G191800, Gorai.013G136100, Gorai.013G259400, Gorai.009G082300, Gorai.002G144100, Gorai.011G269700, Gorai.005G025500, Gorai.007G354900, Gorai.003G001000, Gorai.005G176700, Gorai.001G166500, Gorai.007G370600, Gorai.003G119300, Gorai.004G057100, Gorai.010G137600, Gorai.009G127700, Gorai.006G045600, Gorai.005G126200, Gorai.007G171900, Gorai.008G282600, Gorai.N009200, Gorai.007G267000, Gorai.010G094600, Gorai.008G021900, Gorai.004G043200,
Gorai.002G020900, Gorai.011G292700, Gorai.001G091500, Gorai.006G245900, Gorai.007G367600, Gorai.007G366100, Gorai.008G111300, Gorai.008G268300, Gorai.009G006400, Gorai.009G264500, Gorai.009G286800, Gorai.011G063000, Gorai.005G036800, Gorai.001G124000, Gorai.002G088300, Gorai.002G144500, Gorai.008G167500, Gorai.009G196000, Gorai.010G062800, Gorai.007G045400, Gorai.003G012400, Gorai.009G312700, Gorai.004G024600, Gorai.001G036600, Gorai.006G153200,
Gorai.002G204800, Gorai.011G173800, Gorai.011G019800, Gorai.001G270800, Gorai.004G080500, Gorai.009G097500, Gorai.011G187800, Gorai.007G097300, Gorai.012G020400, Gorai.002G160100, Gorai.010G090100, Gorai.001G096400, Gorai.004G154600, Gorai.013G009700, Gorai.002G239600, Gorai.007G103300, Gorai.002G181000, Gorai.010G022200, Gorai.008G291700, Gorai.N006700, Gorai.008G283200, Gorai.006G261700, Gorai.012G135300, Gorai.N025800, Gorai.010G231600,
Gorai.003G128700, Gorai.013G012900, Gorai.003G091500, Gorai.001G249500, Gorai.013G037000, Gorai.004G104500, Gorai.010G005500, Gorai.007G026200, Gorai.009G109100, Gorai.002G071200, Gorai.007G015000, Gorai.007G118000, Gorai.008G193600, Gorai.004G021800, Gorai.004G273000, Gorai.009G450700, Gorai.009G289100, Gorai.005G126300, Gorai.011G051800, Gorai.003G134300, Gorai.012G106600, Gorai.012G176200, Gorai.011G100500, Gorai.007G036400, Gorai.011G153300,
Gorai.011G163600, Gorai.012G018400, Gorai.006G234600, Gorai.007G081200, Gorai.001G048100, Gorai.005G215300, Gorai.002G028800, Gorai.007G109800, Gorai.004G046000, Gorai.001G268200, Gorai.006G003100, Gorai.004G134100, Gorai.002G001500, Gorai.009G132000, Gorai.004G083100, Gorai.011G065500, Gorai.007G175800, Gorai.013G241400, Gorai.010G115500, Gorai.001G195700, Gorai.N015600, Gorai.006G169800, Gorai.008G026800, Gorai.010G232200, Gorai.004G183100,
Gorai.009G270800, Gorai.008G147100, Gorai.010G214500, Gorai.007G240600, Gorai.008G097700, Gorai.013G264200, Gorai.008G206100, Gorai.007G370300, Gorai.001G242300, Gorai.010G021500, Gorai.007G224500, Gorai.009G431800, Gorai.010G253900, Gorai.010G028600, Gorai.004G246900, Gorai.005G235100, Gorai.007G084400, Gorai.010G174600, Gorai.009G105800, Gorai.002G023800, Gorai.004G198900, Gorai.001G023600, Gorai.002G203800, Gorai.005G225700, Gorai.006G155500,
Gorai.008G015000, Gorai.009G375200, Gorai.007G359200, Gorai.008G026000, Gorai.004G109300, Gorai.009G290900, Gorai.011G079400, Gorai.011G029600, Gorai.010G012900, Gorai.002G034900, Gorai.007G358500, Gorai.007G104100, Gorai.002G183200, Gorai.011G179500, Gorai.004G056300, Gorai.002G127800, Gorai.001G213200, Gorai.009G050600, Gorai.010G197800, Gorai.007G052100, Gorai.011G015500, Gorai.002G163100, Gorai.010G006800, Gorai.011G285600, Gorai.002G156300,
Gorai.001G018300, Gorai.005G202200, Gorai.011G257500, Gorai.001G199800, Gorai.013G223500, Gorai.009G019200, Gorai.004G256100, Gorai.004G225400, Gorai.001G198900, Gorai.008G239400, Gorai.009G162500, Gorai.010G134900, Gorai.009G279600, Gorai.005G072000, Gorai.001G028400, Gorai.012G077800, Gorai.007G175700, Gorai.007G256800, Gorai.013G136500, Gorai.006G116300, Gorai.007G027000, Gorai.007G083600, Gorai.004G217600, Gorai.007G040300, Gorai.012G158500,
Gorai.001G005600, Gorai.006G100300, Gorai.008G191400, Gorai.004G036400, Gorai.005G176000, Gorai.004G128400, Gorai.003G043600, Gorai.002G139600, Gorai.009G150600, Gorai.005G187300, Gorai.002G110200, Gorai.001G161300, Gorai.005G071300, Gorai.006G085000, Gorai.007G318700, Gorai.006G142600, Gorai.006G003300, Gorai.006G159700, Gorai.001G110000, Gorai.013G073900, Gorai.007G300500, Gorai.012G020200, Gorai.005G200800, Gorai.001G008200, Gorai.009G363600,
Gorai.013G000900, Gorai.013G202300, Gorai.007G129300, Gorai.010G237900, Gorai.005G118900, Gorai.001G060500, Gorai.009G302900, Gorai.006G033800, Gorai.002G168800, Gorai.001G124400, Gorai.008G131300, Gorai.003G032400, Gorai.007G106200, Gorai.005G192000, Gorai.010G180200, Gorai.004G281900, Gorai.002G141300, Gorai.007G072100, Gorai.006G125000, Gorai.004G054200, Gorai.011G065900, Gorai.010G084600, Gorai.006G216500, Gorai.003G064800, Gorai.010G248200,
Gorai.010G234800, Gorai.010G031000, Gorai.004G016000, Gorai.008G031500, Gorai.007G374300, Gorai.012G038300, Gorai.013G103400, Gorai.002G161500, Gorai.006G159500, Gorai.008G096400, Gorai.004G073100, Gorai.008G133100, Gorai.012G003700, Gorai.012G140500, Gorai.011G266100, Gorai.006G044700, Gorai.008G193500, Gorai.006G171600, Gorai.005G064600, Gorai.007G112400, Gorai.007G052200, Gorai.007G206800, Gorai.009G293700, Gorai.004G031100, Gorai.009G042800,
Gorai.008G191800, Gorai.001G077700, Gorai.004G214100, Gorai.009G227200, Gorai.010G072900, Gorai.009G181600, Gorai.005G015500, Gorai.013G214000, Gorai.011G027800, Gorai.004G092700, Gorai.004G025900, Gorai.010G106900, Gorai.013G202900, Gorai.009G402600, Gorai.010G083000, Gorai.009G393800, Gorai.005G010700, Gorai.011G217300, Gorai.008G015200, Gorai.008G195200, Gorai.003G005300, Gorai.001G222400, Gorai.008G129400, Gorai.004G019500, Gorai.006G116700,
Gorai.007G163000, Gorai.010G094400, Gorai.001G101400, Gorai.011G000600, Gorai.003G008600, Gorai.011G109900, Gorai.001G227800, Gorai.004G094200, Gorai.009G157500, Gorai.006G173900, Gorai.001G184800, Gorai.001G158500, Gorai.003G124900, Gorai.012G116700, Gorai.009G407200, Gorai.008G150700, Gorai.002G237500, Gorai.001G034500, Gorai.004G220100, Gorai.005G216200, Gorai.005G156400, Gorai.011G153700, Gorai.011G112100, Gorai.004G081800, Gorai.003G110300,
Gorai.004G218200, Gorai.012G056100, Gorai.007G190300, Gorai.002G207500, Gorai.012G124500, Gorai.009G229900, Gorai.006G254300, Gorai.002G204100, Gorai.001G205100, Gorai.004G023000, Gorai.006G121600, Gorai.002G214100, Gorai.002G215300, Gorai.008G232100, Gorai.007G166100, Gorai.005G099100, Gorai.004G034900, Gorai.012G185900, Gorai.010G200700, Gorai.007G310300, Gorai.001G057000, Gorai.011G029400, Gorai.009G092800, Gorai.008G265200, Gorai.005G042200,
Gorai.009G259800, Gorai.009G155600, Gorai.009G186300, Gorai.008G047000, Gorai.004G100700, Gorai.004G007900, Gorai.009G160500, Gorai.005G113300, Gorai.003G145100, Gorai.006G152800, Gorai.007G374800, Gorai.001G143300, Gorai.008G283100, Gorai.013G004500, Gorai.009G124800, Gorai.011G098100, Gorai.009G114800, Gorai.011G270200, Gorai.006G103300, Gorai.011G073100, Gorai.001G023700, Gorai.011G045400, Gorai.013G251100, Gorai.011G136700, Gorai.007G341500,
Gorai.013G201700, Gorai.009G236400, Gorai.007G371100, Gorai.013G151200, Gorai.006G099700, Gorai.013G075700, Gorai.010G195800, Gorai.010G218400, Gorai.008G036600, Gorai.013G152800, Gorai.003G020400, Gorai.006G015800, Gorai.009G353700, Gorai.011G076200, Gorai.013G053700, Gorai.006G185500, Gorai.004G074900, Gorai.009G016900, Gorai.008G238800, Gorai.006G083400, Gorai.009G416300, Gorai.008G131800, Gorai.009G156400, Gorai.006G233800, Gorai.011G129900,
Gorai.005G234400, Gorai.006G217100, Gorai.010G017300, Gorai.004G206900, Gorai.001G155400, Gorai.013G191600, Gorai.002G139900, Gorai.012G104900, Gorai.003G035300, Gorai.012G092700, Gorai.013G180900, Gorai.011G068400, Gorai.005G073700, Gorai.002G065300, Gorai.005G228600, Gorai.005G199700, Gorai.007G172200, Gorai.011G015900, Gorai.008G132300, Gorai.010G025200, Gorai.002G073200, Gorai.004G232000, Gorai.002G061900, Gorai.001G171000, Gorai.009G219600,
Gorai.007G060100, Gorai.010G017500, Gorai.001G011900, Gorai.005G245100, Gorai.008G153600, Gorai.009G432800, Gorai.005G253200, Gorai.006G202800, Gorai.006G171400, Gorai.012G102800, Gorai.008G124300, Gorai.003G021600, Gorai.002G149100, Gorai.010G188000, Gorai.007G107400, Gorai.006G025500, Gorai.009G022300, Gorai.012G119300, Gorai.013G226200, Gorai.008G092200, Gorai.012G125800, Gorai.004G010100, Gorai.011G134300, Gorai.010G202600, Gorai.007G235900,
Gorai.010G215300, Gorai.013G081400, Gorai.005G013200, Gorai.010G034600, Gorai.008G003400, Gorai.003G028500, Gorai.008G161300, Gorai.006G157900, Gorai.009G404100, Gorai.009G068300, Gorai.003G110100, Gorai.013G140700, Gorai.002G052600, Gorai.007G055800, Gorai.009G144500, Gorai.001G173200, Gorai.002G222000, Gorai.009G018800, Gorai.004G022200, Gorai.002G247900, Gorai.009G085900, Gorai.004G112800, Gorai.003G172500, Gorai.008G103200, Gorai.006G226800,
Gorai.001G092800, Gorai.001G225200, Gorai.009G417800, Gorai.006G177600, Gorai.013G255400, Gorai.006G240700, Gorai.010G128900, Gorai.012G025400, Gorai.010G043300, Gorai.003G155500, Gorai.009G413000, Gorai.005G161900, Gorai.008G269800, Gorai.008G052500, Gorai.005G069500, Gorai.005G131000, Gorai.012G121300, Gorai.005G099700, Gorai.009G068400, Gorai.013G109800, Gorai.011G222600, Gorai.010G130800, Gorai.010G019400, Gorai.001G183800, Gorai.004G160700,
Gorai.003G151000, Gorai.011G057700, Gorai.008G120800, Gorai.008G162300, Gorai.004G057000, Gorai.013G081500, Gorai.001G066300, Gorai.001G153700, Gorai.009G054100, Gorai.005G129600, Gorai.008G018000, Gorai.010G141100, Gorai.001G118700, Gorai.008G081300, Gorai.010G189500, Gorai.008G279700, Gorai.003G070700, Gorai.002G240700, Gorai.006G010700, Gorai.004G230400, Gorai.003G164600, Gorai.002G053500, Gorai.002G082300, Gorai.008G080500, Gorai.005G120800,
Gorai.007G018600, Gorai.013G192300, Gorai.009G306900, Gorai.012G120200, Gorai.012G013500, Gorai.008G065100, Gorai.009G306000, Gorai.006G090900, Gorai.011G150400, Gorai.003G029100, Gorai.003G131100, Gorai.011G160700, Gorai.009G067000, Gorai.005G243300, Gorai.009G023700, Gorai.011G024500, Gorai.007G370700, Gorai.001G061400, Gorai.004G188200, Gorai.011G070200, Gorai.009G183200, Gorai.005G035100, Gorai.006G248000, Gorai.002G009200, Gorai.001G016300
